Pathway: Lysine degradation - Acidithiobacillus sp. YTS05
KEGG pathway aciy00310
Organism: Acidithiobacillus sp. YTS05 (Prokaryotes > Bacteria > other Pseudomonadota > Acidithiobacillus)
Derived from the reference map by orthology, which does not show that the pathway is active here.
Class: Metabolism > Amino acid metabolism

[Reactions]
* D-Lysine <=> 6-Amino-2-oxohexanoate (R13034). Catalysed by D-lysine oxidase: MQE22_05855, MQE22_09680.
* Enzyme N6-(dihydrolipoyl)lysine => Enzyme N6-(lipoyl)lysine. Enzyme N6-(dihydrolipoyl)lysine + NAD+ <=> Enzyme N6-(lipoyl)lysine + NADH + H+ (R07618, EC 1.8.1.4). Catalysed by dihydrolipoyl dehydrogenase: MQE22_05260.
